Organism: Sordaria macrospora k-hell. Proteins placed by automatic annotation (unreviewed entries).

Sub-pathway: (S)-tetrahydrodipicolinate from L-aspartate
Step 2 of 4: aspartate-semialdehyde dehydrogenase (EC 1.2.1.11). Genes: SMAC_01246 (F7VQ97)
  L-aspartate 4-semialdehyde + phosphate + NADP(+) = 4-phospho-L-aspartate + NADPH + H(+) [RHEA:24284]

Pathway: L-lysine biosynthesis via DAP pathway (amino-acid biosynthesis) in Sordaria macrospora k-hell.
